# Porphyrin metabolism - Halopseudomonas phragmitis
KEGG pathway ppha00860
Organism: Halopseudomonas phragmitis (Prokaryotes > Bacteria > other Gammaproteobacteria > Halopseudomonas)
Projected from a reference pathway through KEGG orthologs, so not all of it need apply to this organism.
Only part of this genome's gene assignments is listed here.
Class: Metabolism > Metabolism of cofactors and vitamins

## Cobalamin biosynthesis, cobyrinate a,c-diamide => cobalamin (module M00122, complete in this genome)
(1) Cob(II)yrinate a,c diamide => Adenosyl cobyrinate a,c diamide. Reaction R12184.
(2) Adenosyl cobyrinate a,c diamide => Adenosyl cobyrinate hexaamide. Adenosyl cobyrinate a,c diamide + 4 L-Glutamine + 4 ATP + 4 H2O <=> Adenosyl cobyrinate hexaamide + 4 L-Glutamate + 4 Orthophosphate + 4 ADP (R05225, EC 6.3.5.10). Catalysed by adenosylcobyric acid synthase: BVH74_15340.
(3) Adenosyl cobyrinate hexaamide => Adenosyl cobinamide. Reaction R07302.
(4) Adenosyl cobinamide => Adenosyl cobinamide phosphate. Adenosyl cobinamide + ATP <=> Adenosyl cobinamide phosphate + ADP (R05221, EC 2.7.1.156). Catalysed by adenosylcobinamide kinase / adenosylcobinamide-phosphate guanylyltransferase: BVH74_15335. Alternatively: Adenosyl cobinamide + GTP <=> Adenosyl cobinamide phosphate + GDP (R06558, EC 2.7.1.156). Catalysed by adenosylcobinamide kinase / adenosylcobinamide-phosphate guanylyltransferase: BVH74_15335.
(5) Adenosyl cobinamide phosphate => Adenosine-GDP-cobinamide. Adenosyl cobinamide phosphate + GTP <=> Adenosine-GDP-cobinamide + Diphosphate (R05222, EC 2.7.7.62). Catalysed by adenosylcobinamide kinase / adenosylcobinamide-phosphate guanylyltransferase: BVH74_15335.
(6) New starting compound: Dimethylbenzimidazole => N1-(5-Phospho-alpha-D-ribosyl)-5,6-dimethylbenzimidazole. Reaction R04148.
(7) N1-(5-Phospho-alpha-D-ribosyl)-5,6-dimethylbenzimidazole => alpha-Ribazole. Reaction R04594.
(8) Adenosine-GDP-cobinamide + alpha-Ribazole => Cobamide coenzyme. Cobamide coenzyme + GMP <=> Adenosine-GDP-cobinamide + alpha-Ribazole (R05223, EC 2.7.8.26). Catalysed by adenosylcobinamide-GDP ribazoletransferase: BVH74_15320.

## Further reactions
* Cobyrinate => Cob(II)yrinate a,c diamide. Cobyrinate + 2 L-Glutamine + 2 ATP + 2 H2O <=> Cob(II)yrinate a,c diamide + 2 L-Glutamate + 2 ADP + 2 Orthophosphate (R05815, EC 6.3.5.11). Catalysed by cobyrinic acid a,c-diamide synthase: BVH74_15365.
* Hydrogenobyrinate => Hydrogenobyrinate a,c diamide. Hydrogenobyrinate + 2 L-Glutamine + 2 ATP + 2 H2O <=> Hydrogenobyrinate a,c diamide + 2 Orthophosphate + 2 L-Glutamate + 2 ADP (R05224, EC 6.3.5.9). Catalysed by cobyrinic acid a,c-diamide synthase: BVH74_15365.
* Fe2+ => Fe3+. Oxygen + 4 Fe2+ + 4 H+ <=> 4 Fe3+ + 2 H2O (R00078, EC 1.16.3.1). Catalysed by bacterioferritin: BVH74_10835.
* Heme => Heme O. Heme + H2O + trans,trans-Farnesyl diphosphate <=> Heme O + Diphosphate (R07411, EC 2.5.1.141). Catalysed by heme o synthase: BVH74_04270.
* Heme O => Heme A. Heme O + H2O + 2 Acceptor <=> Heme A + 2 Reduced acceptor (R07412, EC 1.17.99.9). Catalysed by heme a synthase: BVH74_04275.

## Modules complete in this genome
* Cobalamin biosynthesis, cobyrinate a,c-diamide => cobalamin (M00122)
